One subsystem of AGORA2 Campylobacter jejuni NCTC11351, a genome-scale metabolic model of Campylobacter jejuni NCTC11351, version 2.01: 96 reactions and 96 genes.

- ATP + Water => ADP + proton + hydrogenphosphate in the cytosol. Demand for ATP, Cytosolic, no gene assigned. MetaNetX MNXR892.
- => DNA replication in the cytosol. DNA replication, encoded by Campylobacter_jejuni_NCTC11351__.RAST.CDS.1132 and unknown gene and Campylobacter_jejuni_NCTC11351__.RAST.CDS.699 and Campylobacter_jejuni_NCTC11351__.RAST.CDS.2 and unknown gene and Campylobacter_jejuni_NCTC11351__.RAST.CDS.1 and unknown genes and Campylobacter_jejuni_NCTC11351__.RAST.CDS.1183 and Campylobacter_jejuni_NCTC11351__.RAST.CDS.1269 and unknown gene and (Campylobacter_jejuni_NCTC11351__.RAST.CDS.1033 or Campylobacter_jejuni_NCTC11351__.RAST.CDS.1763) and unknown gene and Campylobacter_jejuni_NCTC11351__.RAST.CDS.571 and Campylobacter_jejuni_NCTC11351__.RAST.CDS.1806 and Campylobacter_jejuni_NCTC11351__.RAST.CDS.3 and unknown genes and Campylobacter_jejuni_NCTC11351__.RAST.CDS.664 and unknown genes.
- => Protein biosynthesis in the cytosol. Protein biosynthesis, encoded by Campylobacter_jejuni_NCTC11351__.RAST.CDS.496 and Campylobacter_jejuni_NCTC11351__.RAST.CDS.1203 and Campylobacter_jejuni_NCTC11351__.RAST.CDS.1716 and Campylobacter_jejuni_NCTC11351__.RAST.CDS.1166 and Campylobacter_jejuni_NCTC11351__.RAST.CDS.1398 and Campylobacter_jejuni_NCTC11351__.RAST.CDS.1829 and Campylobacter_jejuni_NCTC11351__.RAST.CDS.237 and Campylobacter_jejuni_NCTC11351__.RAST.CDS.95 and Campylobacter_jejuni_NCTC11351__.RAST.CDS.1821 and Campylobacter_jejuni_NCTC11351__.RAST.CDS.1715 and unknown gene and Campylobacter_jejuni_NCTC11351__.RAST.CDS.645 and Campylobacter_jejuni_NCTC11351__.RAST.CDS.238 and Campylobacter_jejuni_NCTC11351__.RAST.CDS.478 and Campylobacter_jejuni_NCTC11351__.RAST.CDS.685 and Campylobacter_jejuni_NCTC11351__.RAST.CDS.162 and Campylobacter_jejuni_NCTC11351__.RAST.CDS.392 and Campylobacter_jejuni_NCTC11351__.RAST.CDS.817 and Campylobacter_jejuni_NCTC11351__.RAST.CDS.375 and Campylobacter_jejuni_NCTC11351__.RAST.CDS.405 and Campylobacter_jejuni_NCTC11351__.RAST.CDS.1595 and Campylobacter_jejuni_NCTC11351__.RAST.CDS.1819 and Campylobacter_jejuni_NCTC11351__.RAST.CDS.1815 and Campylobacter_jejuni_NCTC11351__.RAST.CDS.1832 and Campylobacter_jejuni_NCTC11351__.RAST.CDS.758 and Campylobacter_jejuni_NCTC11351__.RAST.CDS.1824 and Campylobacter_jejuni_NCTC11351__.RAST.CDS.691 and Campylobacter_jejuni_NCTC11351__.RAST.CDS.483 and Campylobacter_jejuni_NCTC11351__.RAST.CDS.1827 and Campylobacter_jejuni_NCTC11351__.RAST.CDS.1182 and Campylobacter_jejuni_NCTC11351__.RAST.CDS.1558 and Campylobacter_jejuni_NCTC11351__.RAST.CDS.1184 and Campylobacter_jejuni_NCTC11351__.RAST.CDS.785 and Campylobacter_jejuni_NCTC11351__.RAST.CDS.1828 and Campylobacter_jejuni_NCTC11351__.RAST.CDS.1596 and Campylobacter_jejuni_NCTC11351__.RAST.CDS.936 and Campylobacter_jejuni_NCTC11351__.RAST.CDS.94 and unknown gene and Campylobacter_jejuni_NCTC11351__.RAST.CDS.1307 and Campylobacter_jejuni_NCTC11351__.RAST.CDS.482 and Campylobacter_jejuni_NCTC11351__.RAST.CDS.748 and Campylobacter_jejuni_NCTC11351__.RAST.CDS.1826 and Campylobacter_jejuni_NCTC11351__.RAST.CDS.1817 and Campylobacter_jejuni_NCTC11351__.RAST.CDS.1168 and Campylobacter_jejuni_NCTC11351__.RAST.CDS.1833 and Campylobacter_jejuni_NCTC11351__.RAST.CDS.866 and Campylobacter_jejuni_NCTC11351__.RAST.CDS.1831 and Campylobacter_jejuni_NCTC11351__.RAST.CDS.1714 and Campylobacter_jejuni_NCTC11351__.RAST.CDS.479 and Campylobacter_jejuni_NCTC11351__.RAST.CDS.1285 and Campylobacter_jejuni_NCTC11351__.RAST.CDS.1816 and Campylobacter_jejuni_NCTC11351__.RAST.CDS.334 and Campylobacter_jejuni_NCTC11351__.RAST.CDS.1830 and Campylobacter_jejuni_NCTC11351__.RAST.CDS.623 and Campylobacter_jejuni_NCTC11351__.RAST.CDS.1713 and Campylobacter_jejuni_NCTC11351__.RAST.CDS.210 and Campylobacter_jejuni_NCTC11351__.RAST.CDS.1735 and Campylobacter_jejuni_NCTC11351__.RAST.CDS.473 and Campylobacter_jejuni_NCTC11351__.RAST.CDS.1820 and Campylobacter_jejuni_NCTC11351__.RAST.CDS.1822 and Campylobacter_jejuni_NCTC11351__.RAST.CDS.1718 and Campylobacter_jejuni_NCTC11351__.RAST.CDS.452 and Campylobacter_jejuni_NCTC11351__.RAST.CDS.867 and Campylobacter_jejuni_NCTC11351__.RAST.CDS.402 and Campylobacter_jejuni_NCTC11351__.RAST.CDS.695 and Campylobacter_jejuni_NCTC11351__.RAST.CDS.1292 and Campylobacter_jejuni_NCTC11351__.RAST.CDS.1834 and Campylobacter_jejuni_NCTC11351__.RAST.CDS.1382 and Campylobacter_jejuni_NCTC11351__.RAST.CDS.855 and Campylobacter_jejuni_NCTC11351__.RAST.CDS.1343 and Campylobacter_jejuni_NCTC11351__.RAST.CDS.1823 and Campylobacter_jejuni_NCTC11351__.RAST.CDS.1818 and unknown gene and Campylobacter_jejuni_NCTC11351__.RAST.CDS.393 and Campylobacter_jejuni_NCTC11351__.RAST.CDS.1825 and Campylobacter_jejuni_NCTC11351__.RAST.CDS.102 and Campylobacter_jejuni_NCTC11351__.RAST.CDS.477.
- => RNA transcription in the cytosol. RNA transcription, encoded by Campylobacter_jejuni_NCTC11351__.RAST.CDS.694 and Campylobacter_jejuni_NCTC11351__.RAST.CDS.1379 and Campylobacter_jejuni_NCTC11351__.RAST.CDS.481 and Campylobacter_jejuni_NCTC11351__.RAST.CDS.1760 and unknown genes and Campylobacter_jejuni_NCTC11351__.RAST.CDS.1717 and Campylobacter_jejuni_NCTC11351__.RAST.CDS.935 and Campylobacter_jejuni_NCTC11351__.RAST.CDS.772 and unknown gene and Campylobacter_jejuni_NCTC11351__.RAST.CDS.462 and Campylobacter_jejuni_NCTC11351__.RAST.CDS.480 and Campylobacter_jejuni_NCTC11351__.RAST.CDS.980.
Boundary reactions, cytosol, leaves the system: 4-Hydroxy-benzyl alcohol; 5-deoxyribose; 5-Methylthio-D-ribose; glycolaldehyde.
Boundary reactions, cytosol, both ways: 4,5-dihydroxy-2,3-pentanedione; Produced biomass.
Boundary reactions, extracellular space, both ways: meso-2,6-Diaminoheptanedioate; 4-Aminobenzoate; Acetate; Adenine; 2-Oxoglutarate; L-alanyl-L-aspartate; L-alanyl-L-glutamine; L-alanyl-L-glutamate; L-alanylglycine; L-alanyl-L-histidine; L-alanyl-L-leucine; L-alanyl-L-threonine; L-asparagine; arsenite; arsenate; L-aspartate; benzoate; Benzamide; calcium(2+); Cadmium; L-cysteinylglycine; Chloride; Carbon dioxide; Co2+; Cu2+; L-cysteine; laurate; Fe2+; Fe3+; Ferrichrome; Folate; Fumarate; glycolaldehyde; L-glutamate; Glycine; Glycyl-L-asparagine; Glycyl-L-aspartate; Gly-Cys; Glycyl-L-glutamine; Glycyl-L-glutamate; Glycylleucine; Glycyl-L-methionine; Glycylphenylalanine; Glycylproline; Glycyl-L-tyrosine; proton; Water; Hydrogen sulfide; Hg2+; Hypoxanthine; L-isoleucine; potassium; D-lactate; L-lactate; L-leucine; L-lysine; L-malate; D-Methionine; L-methionine; L-methionyl-L-alanine; L-methionine-R-sulfoxide; L-Methionine Sulfoxide; magnesium; Mn2+; Menaquinone 7; Sodium; Nicotinamide; Ammonium; O2; Lead; Protoheme; hydrogenphosphate; Diphosphate; L-proline; Putrescine; Pyruvate; Riboflavin; L-serine; sulfate; Spermidine; Succinate; Thiamin; tetradecanoate (n-C14:0); Urea; L-valine; Zinc.

Subsystem: Exchange/demand reaction